# Glycolysis / Gluconeogenesis - Aspergillus clavatus
KEGG pathway act00010
Organism: Aspergillus clavatus (Eukaryotes > Fungi > Ascomycetes > Eurotiomycetes)
Genes are placed on KEGG's reference pathway by orthology. The organism may not use every step.
Class: Metabolism > Carbohydrate metabolism

[Glycolysis (Embden-Meyerhof pathway), glucose => pyruvate (module M00001, complete in this genome)]
1. alpha-D-Glucose => alpha-D-Glucose 6-phosphate. ATP + alpha-D-Glucose <=> ADP + alpha-D-Glucose 6-phosphate (R01786, EC 2.7.1.1). Catalysed by hexokinase: ACLA_005730, ACLA_068420, ACLA_096650, ACLA_098220.
2. alpha-D-Glucose 6-phosphate <=> D-Fructose 6-phosphate (R13199, EC 5.3.1.9). Catalysed by glucose-6-phosphate isomerase: ACLA_068850.
3. D-Fructose 6-phosphate => D-Fructose 1,6-bisphosphate. ATP + D-Fructose 6-phosphate <=> ADP + D-Fructose 1,6-bisphosphate (R00756, EC 2.7.1.11). Catalysed by 6-phosphofructokinase 1: ACLA_078110.
4. D-Fructose 1,6-bisphosphate <=> Glycerone phosphate + D-Glyceraldehyde 3-phosphate (R01068, EC 4.1.2.13). Catalysed by fructose-bisphosphate aldolase, class II: ACLA_013360, ACLA_039570.
5. Glycerone phosphate <=> D-Glyceraldehyde 3-phosphate. D-Glyceraldehyde 3-phosphate <=> Glycerone phosphate (R01015, EC 5.3.1.1). Catalysed by triosephosphate isomerase (TIM): ACLA_016430, ACLA_069990.
6. D-Glyceraldehyde 3-phosphate <=> 3-Phospho-D-glyceroyl phosphate. D-Glyceraldehyde 3-phosphate + Orthophosphate + NAD+ <=> 3-Phospho-D-glyceroyl phosphate + NADH + H+ (R01061, EC 1.2.1.12). Catalysed by glyceraldehyde 3-phosphate dehydrogenase (phosphorylating): ACLA_003290, ACLA_004210, ACLA_043170, ACLA_064170.
7. 3-Phospho-D-glyceroyl phosphate <=> 3-Phospho-D-glycerate. ATP + 3-Phospho-D-glycerate <=> ADP + 3-Phospho-D-glyceroyl phosphate (R01512, EC 2.7.2.3). Catalysed by phosphoglycerate kinase: ACLA_025200.
8. 3-Phospho-D-glycerate <=> 2-Phospho-D-glycerate. 2-Phospho-D-glycerate <=> 3-Phospho-D-glycerate (R01518, EC 5.4.2.12). Catalysed by 2,3-bisphosphoglycerate-independent phosphoglycerate mutase: ACLA_037220.
9. 2-Phospho-D-glycerate <=> Phosphoenolpyruvate. 2-Phospho-D-glycerate <=> Phosphoenolpyruvate + H2O (R00658, EC 4.2.1.11). Catalysed by enolase 1/2/3: ACLA_088550.
10. Phosphoenolpyruvate => Pyruvate. ATP + Pyruvate <=> ADP + Phosphoenolpyruvate (R00200, EC 2.7.1.40). Catalysed by pyruvate kinase: ACLA_081610.

[Gluconeogenesis, oxaloacetate => fructose-6P (module M00003, complete in this genome)]
1. Oxaloacetate => Phosphoenolpyruvate. ATP + Oxaloacetate <=> ADP + Phosphoenolpyruvate + CO2 (R00341, EC 4.1.1.49). Catalysed by phosphoenolpyruvate carboxykinase (ATP): ACLA_081870.
2. Phosphoenolpyruvate <=> 2-Phospho-D-glycerate. Reaction R00658 (ACLA_088550), as in step 9 of module M00001.
3. 2-Phospho-D-glycerate <=> 3-Phospho-D-glycerate. Reaction R01518 (ACLA_037220), as in step 8 of module M00001.
4. 3-Phospho-D-glycerate <=> 3-Phospho-D-glyceroyl phosphate. Reaction R01512 (ACLA_025200), as in step 7 of module M00001.
5. 3-Phospho-D-glyceroyl phosphate <=> D-Glyceraldehyde 3-phosphate. Reaction R01061 (ACLA_003290, ACLA_004210, ACLA_043170, ACLA_064170), as in step 6 of module M00001.
6. D-Glyceraldehyde 3-phosphate <=> Glycerone phosphate. Reaction R01015 (ACLA_016430, ACLA_069990), as in step 5 of module M00001.
7. Glycerone phosphate + D-Glyceraldehyde 3-phosphate <=> D-Fructose 1,6-bisphosphate. Reaction R01068 (ACLA_013360, ACLA_039570), as in step 4 of module M00001.
8. D-Fructose 1,6-bisphosphate => D-Fructose 6-phosphate. D-Fructose 1,6-bisphosphate + H2O <=> D-Fructose 6-phosphate + Orthophosphate (R00762, EC 3.1.3.11). Catalysed by fructose-1,6-bisphosphatase I: ACLA_050400.

[Pyruvate oxidation, pyruvate => acetyl-CoA (module M00307, complete in this genome)]
1. Pyruvate + Thiamin diphosphate => 2-(alpha-Hydroxyethyl)thiamine diphosphate. Pyruvate + Thiamin diphosphate <=> 2-(alpha-Hydroxyethyl)thiamine diphosphate + CO2 (R00014, EC 1.2.4.1, 4.1.1.1). Catalysed by pyruvate dehydrogenase E1 component subunit alpha: ACLA_027590, ACLA_089770; pyruvate dehydrogenase E1 component subunit beta: ACLA_060620; pyruvate decarboxylase: ACLA_038990, ACLA_099190, ACLA_099400.
2. 2-(alpha-Hydroxyethyl)thiamine diphosphate + Enzyme N6-(lipoyl)lysine <=> [Dihydrolipoyllysine-residue acetyltransferase] S-acetyldihydrolipoyllysine + Thiamin diphosphate (R03270, EC 1.2.4.1). Catalysed by pyruvate dehydrogenase E1 component subunit alpha: ACLA_027590, ACLA_089770; pyruvate dehydrogenase E1 component subunit beta: ACLA_060620.
3. [Dihydrolipoyllysine-residue acetyltransferase] S-acetyldihydrolipoyllysine <=> Acetyl-CoA + Enzyme N6-(dihydrolipoyl)lysine. Acetyl-CoA + Enzyme N6-(dihydrolipoyl)lysine <=> CoA + [Dihydrolipoyllysine-residue acetyltransferase] S-acetyldihydrolipoyllysine (R02569, EC 2.3.1.12). Catalysed by pyruvate dehydrogenase E2 component (dihydrolipoyllysine-residue acetyltransferase): ACLA_007420.
Alternative to steps 1-3: Pyruvate => Acetyl-CoA. Pyruvate + CoA + NAD+ <=> Acetyl-CoA + CO2 + NADH + H+ (R00209, EC 1.2.1.104). Catalysed by pyruvate dehydrogenase E1 component subunit alpha: ACLA_027590, ACLA_089770; pyruvate dehydrogenase E1 component subunit beta: ACLA_060620; dihydrolipoyl dehydrogenase: ACLA_092730; pyruvate dehydrogenase E2 component (dihydrolipoyllysine-residue acetyltransferase): ACLA_007420.
4. Enzyme N6-(dihydrolipoyl)lysine <=> Enzyme N6-(lipoyl)lysine. Enzyme N6-(dihydrolipoyl)lysine + NAD+ <=> Enzyme N6-(lipoyl)lysine + NADH + H+ (R07618, EC 1.8.1.4). Catalysed by dihydrolipoyl dehydrogenase: ACLA_092730.

[Further reactions]
alpha-D-Glucose <=> beta-D-Glucose (R01602, EC 5.1.3.3). Catalysed by aldose 1-epimerase: ACLA_033730, ACLA_040950, ACLA_098890.
beta-D-Glucose => beta-D-Glucose 6-phosphate. ATP + beta-D-Glucose <=> ADP + beta-D-Glucose 6-phosphate (R01600, EC 2.7.1.1). Catalysed by hexokinase: ACLA_005730, ACLA_068420, ACLA_096650, ACLA_098220.
alpha-D-Glucose 6-phosphate <=> beta-D-Glucose 6-phosphate (R02739, EC 5.1.3.15, 5.3.1.9). Catalysed by glucose-6-phosphate 1-epimerase: ACLA_048260; glucose-6-phosphate isomerase: ACLA_068850.
alpha-D-Glucose 6-phosphate <=> beta-D-Fructose 6-phosphate (R02740, EC 5.3.1.9). Catalysed by glucose-6-phosphate isomerase: ACLA_068850.
Pyruvate <=> Phosphoenolpyruvate. ATP + Pyruvate + H2O <=> AMP + Phosphoenolpyruvate + Orthophosphate (R00199, EC 2.7.9.2). Catalysed by pyruvate, water dikinase: ACLA_004380.
Acetate => Acetyl-CoA. ATP + Acetate + CoA <=> AMP + Diphosphate + Acetyl-CoA (R00235, EC 6.2.1.1). Catalysed by acetyl-CoA synthetase: ACLA_050180.
2-(alpha-Hydroxyethyl)thiamine diphosphate => Acetaldehyde. Acetaldehyde + Thiamin diphosphate <=> 2-(alpha-Hydroxyethyl)thiamine diphosphate (R00755, EC 4.1.1.1). Catalysed by pyruvate decarboxylase: ACLA_038990, ACLA_099190, ACLA_099400.
Acetaldehyde <=> Acetate. Acetaldehyde + NAD+ + H2O <=> Acetate + NADH + H+ (R00710, EC 1.2.1.3). Catalysed by aldehyde dehydrogenase (NAD+): ACLA_043350, ACLA_047970, ACLA_066620, ACLA_085090, ACLA_094130.
(S)-Lactate <=> Pyruvate. (S)-Lactate + NAD+ <=> Pyruvate + NADH + H+ (R00703, EC 1.1.1.27). Catalysed by L-lactate dehydrogenase: ACLA_004370.
Ethanol <=> Acetaldehyde. Ethanol + NADP+ <=> Acetaldehyde + NADPH + H+ (R00746, EC 1.1.1.2). Catalysed by alcohol dehydrogenase (NADP+): ACLA_025770, ACLA_039770, ACLA_043600, ACLA_065540.
Ethanol <=> Acetaldehyde. Ethanol + NAD+ <=> Acetaldehyde + NADH + H+ (R00754, EC 1.1.1.1). Catalysed by S-(hydroxymethyl)glutathione dehydrogenase / alcohol dehydrogenase: ACLA_094350; alcohol dehydrogenase, propanol-preferring: ACLA_006080, ACLA_009560, ACLA_066630, ACLA_069940.
D-Glucose 1-phosphate <=> alpha-D-Glucose 6-phosphate (R00959, EC 5.4.2.2). Catalysed by phosphoglucomutase: ACLA_039720, ACLA_092700.

[Modules complete in this genome]
Glycolysis, core module involving three-carbon compounds (M00002)
Gluconeogenesis, oxaloacetate => fructose-6P (M00003)
Glycolysis (Embden-Meyerhof pathway), glucose => pyruvate (M00001)
Pyruvate oxidation, pyruvate => acetyl-CoA (M00307)
